Tetrahydrofolate interconversion in Nonomuraea montanisoli

Class: One-carbon metabolism. Proteins placed by automatic annotation (unreviewed entries).

Member: glycine hydroxymethyltransferase (EC 2.1.2.1). Genes: glyA (HTZ77_37975, A0A7Y6IFF8), glyA (HTZ77_06180, A0A7Y6M0X8)
  (6R)-5,10-methylene-5,6,7,8-tetrahydrofolate + glycine + H2O = (6S)-5,6,7,8-tetrahydrofolate + L-serine [RHEA:15481]
Member: methylenetetrahydrofolate reductase (NADH) (EC 1.5.1.54); methylenetetrahydrofolate reductase [NAD(P)H] (EC 1.5.1.20). Genes: metF (HTZ77_07780, A0A7Y6M1Q8)
  (6S)-5-methyl-5,6,7,8-tetrahydrofolate + NAD(+) = (6R)-5,10-methylene-5,6,7,8-tetrahydrofolate + NADH + H(+) [RHEA:19821]
Member: methylenetetrahydrofolate dehydrogenase (NADP(+)) (EC 1.5.1.5); methenyltetrahydrofolate cyclohydrolase (EC 3.5.4.9). Genes: folD (HTZ77_38270, A0A7Y6IGL5)
  (6R)-5,10-methylene-5,6,7,8-tetrahydrofolate + NADP(+) = (6R)-5,10-methenyltetrahydrofolate + NADPH [RHEA:22812]
  (6R)-5,10-methenyltetrahydrofolate + H2O = (6R)-10-formyltetrahydrofolate + H(+) [RHEA:23700]
Member: methenyltetrahydrofolate cyclohydrolase (EC 3.5.4.9); methylenetetrahydrofolate dehydrogenase (NADP(+)) (EC 1.5.1.5). Genes: folD (HTZ77_02700, A0A7Y6I385)
  (6R)-5,10-methenyltetrahydrofolate + H2O = (6R)-10-formyltetrahydrofolate + H(+) [RHEA:23700]
  (6R)-5,10-methylene-5,6,7,8-tetrahydrofolate + NADP(+) = (6R)-5,10-methenyltetrahydrofolate + NADPH [RHEA:22812]
